MapMan bin: Coenzyme metabolism > iron-sulfur cluster assembly machinery > plastidial SUF system > assembly phase > SUF-SE sulfur transfer complex
Species: Actinidia chinensis
Database: MapMan bin assignment (PLAZA 5.0)
Identifier: 7.11.1.1.2
Parent bin: Coenzyme metabolism > iron-sulfur cluster assembly machinery > plastidial SUF system > assembly phase
Child terms with annotated genes: Coenzyme metabolism > iron-sulfur cluster assembly machinery > plastidial SUF system > assembly phase > SUF-SE sulfur transfer complex > cysteine desulfurase component NFS2 (2); Coenzyme metabolism > iron-sulfur cluster assembly machinery > plastidial SUF system > assembly phase > SUF-SE sulfur transfer complex > component SUF-E1 (2); Coenzyme metabolism > iron-sulfur cluster assembly machinery > plastidial SUF system > assembly phase > SUF-SE sulfur transfer complex > cysteine desulfurase activator component SUF-E2/3 (2)

Coenzyme metabolism > iron-sulfur cluster assembly machinery > plastidial SUF system > assembly phase > SUF-SE sulfur transfer complex > cysteine desulfurase component NFS2 (2):
- Actinidia24636
- Actinidia29559

Coenzyme metabolism > iron-sulfur cluster assembly machinery > plastidial SUF system > assembly phase > SUF-SE sulfur transfer complex > component SUF-E1 (2):
Actinidia10573, Actinidia30372

Coenzyme metabolism > iron-sulfur cluster assembly machinery > plastidial SUF system > assembly phase > SUF-SE sulfur transfer complex > cysteine desulfurase activator component SUF-E2/3 (2):
Actinidia08964, Actinidia15105
